Lateral root development

Organism: Brassica juncea
Source: Plant Reactome R-BJU-9030693; GO: lateral root development (GO:0048527)

Inferred computationally, by protein orthology, from the curated rice pathway; names of forms and residue numbers follow that pathway's proteins.

Parent pathway: Root structure development
Contains the pathways:
- Lateral root initiation (followed by: Lateral root emergence)
- Lateral root emergence

Members (sub-pathways included) (20): BjuA01g01760S, BjuA01g01780S, BjuA04g00370S, BjuA04g21690S, BjuA05g09820S, BjuA05g37380S, BjuA06g00250S, BjuA08g20100S, BjuA09g01420S, BjuA09g13000S, BjuA10g02360S, BjuB01g17380S, BjuB01g42200S, BjuB02g01470S, BjuB02g75910S, BjuB03g46160S, BjuB06g17830S, BjuB06g36860S, BjuB07g50370S, BjuB08g24840S